A KEGG organism pathway
Organism: Viridibacillus arvi (Prokaryotes > Bacteria > Bacilli > Viridibacillus)
The steps and any description are KEGG's general ones. This genome's genes are matched to them by orthology.

Interactions and regulation (reference wiring, genes placed by orthology):
- Key: -> activation, -| inhibition, => induced expression, =| repressed expression, --- binding, -+- dissociation, ..> indirect effect, -/- lost interaction, ... state change.
- beta-Lactam antibiotics -| JNUCC6_21455 [mrcA]; JNUCC6_09865 [pbp1b]; JNUCC6_07025 [abcA]/JNUCC6_14905 [abcA]
- beta-Lactam antibiotics -> JNUCC6_04635 [oppA] group (JNUCC6_04635 [oppA], JNUCC6_12390 [oppA], JNUCC6_18585 [oppA], JNUCC6_22080 [oppA], JNUCC6_04640 [oppB], JNUCC6_12410 [oppB], JNUCC6_18590 [oppB], JNUCC6_22060 [oppB], JNUCC6_04645 [oppC], JNUCC6_12405 [oppC], JNUCC6_18595 [oppC], JNUCC6_22065 [oppC], JNUCC6_04650 [oppD], JNUCC6_18600 [oppD], JNUCC6_22070 [oppD], JNUCC6_12400 [oppF], JNUCC6_04655 [oppF], JNUCC6_18605 [oppF], JNUCC6_22075 [oppF]) (indirect effect)
- beta-Lactam antibiotics -> JNUCC6_04360 [blaR1]
- JNUCC6_04360 [blaR1] -| JNUCC6_04365 [blaI]

Genes:
- JNUCC6_04635: peptide ABC transporter substrate-binding protein [K15580]
- JNUCC6_12390: peptide ABC transporter substrate-binding protein [K15580]
- JNUCC6_18585: peptide ABC transporter substrate-binding protein [K15580]
- JNUCC6_22080: peptide ABC transporter substrate-binding protein [K15580]
- JNUCC6_04640: ABC transporter permease [K15581]
- JNUCC6_12410: ABC transporter permease [K15581]
- JNUCC6_18590: ABC transporter permease [K15581]
- JNUCC6_22060: ABC transporter permease [K15581]
- JNUCC6_04645: ABC transporter permease [K15582]
- JNUCC6_12405: ABC transporter permease [K15582]
- JNUCC6_18595: ABC transporter permease [K15582]
- JNUCC6_22065: ABC transporter permease [K15582]
- JNUCC6_04650: ABC transporter ATP-binding protein [K15583]
- JNUCC6_18600: ABC transporter ATP-binding protein [K15583]
- JNUCC6_22070: ABC transporter ATP-binding protein [K15583]
- JNUCC6_12400: ABC transporter ATP-binding protein [K10823]
- JNUCC6_04655: ABC transporter ATP-binding protein [K10823]
- JNUCC6_18605: ATP-binding cassette domain-containing protein [K10823]
- JNUCC6_22075: ABC transporter ATP-binding protein [K10823]
- JNUCC6_04360: M56 family metallopeptidase [K02172]
- JNUCC6_04365: BlaI/MecI/CopY family transcriptional regulator [K02171]
- JNUCC6_07025: ABC transporter ATP-binding protein [K18104; EC 7.6.2.2]
- JNUCC6_14905: ABC transporter ATP-binding protein [K18104; EC 7.6.2.2]
- JNUCC6_21455: penicillin-binding protein [K05366; EC 2.4.99.28, 3.4.16.4]
- JNUCC6_09865: penicillin-binding protein [K03693]

This pathway is beta-Lactam resistance - Viridibacillus arvi.
KEGG pathway vij01501
Class: Human Diseases > Drug resistance: antimicrobial
